4-aminobenzoate biosynthesis I

Organism: Solanum lycopersicum
Source: TomatoCyc table of 20230103 (computationally predicted pathway/genome database)

Identifier: PWY-6543
Synonyms: pABA biosynthesis I; plastidial PABA biosynthesis; PABA biosynthesis in plastids; p-aminobenzoate biosynthesis I
Pathway class: 4-Aminobenzoate Biosynthesis
Part of: superpathway of tetrahydrofolate biosynthesis
Linked pathways: 4-aminobenzoate -> tetrahydrofolate biosynthesis I
Evidence in the reference record: experimental

Summary (from the reference record of this pathway):
4-Aminobenzoate is an important metabolic intermediate, leading to the biosynthesis of various products such as folates, ubiquinone (in eukaryotes), and various bacterial antibiotics (e.g.. candicidin). 4-Aminobenzoate is produced from chorismate in two steps. In the first step EC 2.6.1.85, aminodeoxychorismate synthase, synthesizes 4-amino-4-deoxychorismate from chorismate and L-glutamine. The enzyme is composed from two subunit, PabA and PabB (in some organisms they are fused together into a bifunctional protein). PabA functions as a glutaminase, but only when in complex with PabB. PabB is an aminodeoxychorismate synthase that utilizes chorismate, and the nacent ammonia derived from glutamine hydrolysis by PabA, as substrates. In the absence of PabA, PabB can utilize added ammonia (at a reduced rate) to aminate chorismate and produce 4-amino-4-deoxychorismate [PMID 1637823, 2251281]. In the second step EC 4.1.3.38, aminodeoxychorismate lyase (PabC), forms the final product. The reaction involves the elimination of pyruvate from 4-amino-4-deoxychorismate with concomitant aromatization of the cyclohexadiene ring. The enzyme is classified as an α,β-lyase of the fold-type IV family, and requires pyridoxal 5'-phosphate for activity [PMID 11011151].

Steps:
1. chorismate + L-glutamine => 4-amino-4-deoxychorismate + L-glutamate (EC 2.6.1.85; PABASYN-RXN)
   enzyme: aminodeoxychorismate synthase, encoded by ADCS
   enzyme: 4-amino-4-deoxychorismate synthase, encoded by Solyc04g049360.3
2. 4-amino-4-deoxychorismate => H+ + 4-aminobenzoate + pyruvate (EC 4.1.3.38; ADCLY-RXN)
   enzyme: aminodeoxychorismate lyase, encoded by ADCL, Solyc04g049890.4, Solyc07g062810.4, Solyc11g071280.2

Genes (6): ADCS, Solyc04g049360, ADCL, Solyc04g049890, Solyc07g062810, Solyc11g071280
